MapMan bin: RNA processing > mRNA silencing > miRNA pathway > miRNA nuclease (SDN1)
Species: Daucus carota
Database: MapMan bin assignment (PLAZA 5.0)
Identifier: 16.9.2.6
Parent bin: RNA processing > mRNA silencing > miRNA pathway

Genes assigned to this bin (1):
- DCAR_010856
